Glycolysis / Gluconeogenesis - Cutibacterium acnes TypeIA2 P.acn31
KEGG pathway pax00010
Organism: Cutibacterium acnes TypeIA2 P.acn31 (Prokaryotes > Bacteria > Actinomycetota > Cutibacterium)
Derived from the reference map by orthology, which does not show that the pathway is active here.
Class: Metabolism > Carbohydrate metabolism

Glycolysis is the process of converting glucose into pyruvate and generating small amounts of ATP (energy) and NADH (reducing power). It is a central pathway that produces important precursor metabolites: six-carbon compounds of glucose-6P and fructose-6P and three-carbon compounds of glycerone-P, glyceraldehyde-3P, glycerate-3P, phosphoenolpyruvate, and pyruvate. Acetyl-CoA, another important precursor metabolite, is produced by oxidative decarboxylation of pyruvate. When the enzyme genes of this pathway are examined in completely sequenced genomes, the reaction steps of three-carbon compounds from glycerone-P to pyruvate form a conserved core module, which is found in almost all organisms and which sometimes contains operon structures in bacterial genomes. Gluconeogenesis is a synthesis pathway of glucose from noncarbohydrate precursors. It is essentially a reversal of glycolysis with minor variations of alternative paths.

## Glycolysis (Embden-Meyerhof pathway), glucose => pyruvate (module M00001, complete in this genome)
Step 1: alpha-D-Glucose => alpha-D-Glucose 6-phosphate. ATP + alpha-D-Glucose <=> ADP + alpha-D-Glucose 6-phosphate (R01786, EC 2.7.1.2). Catalysed by glucokinase: TIA2EST36_03625. Alternatively: Polyphosphate + alpha-D-Glucose <=> Polyphosphate + alpha-D-Glucose 6-phosphate (R02189, EC 2.7.1.63). Catalysed by polyphosphate glucokinase: TIA2EST36_10330.
Step 2: alpha-D-Glucose 6-phosphate <=> D-Fructose 6-phosphate (R13199, EC 5.3.1.9). Catalysed by glucose-6-phosphate isomerase: pgi (TIA2EST36_10380).
Step 3: D-Fructose 6-phosphate => D-Fructose 1,6-bisphosphate. ATP + D-Fructose 6-phosphate <=> ADP + D-Fructose 1,6-bisphosphate (R00756, EC 2.7.1.11). Catalysed by 6-phosphofructokinase 1: TIA2EST36_11085; 6-phosphofructokinase 2: TIA2EST36_00735; ATP-dependent phosphofructokinase / diphosphate-dependent phosphofructokinase: TIA2EST36_00455.
Step 4: D-Fructose 1,6-bisphosphate <=> Glycerone phosphate + D-Glyceraldehyde 3-phosphate (R01068, EC 4.1.2.13). Catalysed by fructose-bisphosphate aldolase, class I: TIA2EST36_09885; fructose-bisphosphate aldolase, class II: TIA2EST36_09820.
Step 5: Glycerone phosphate <=> D-Glyceraldehyde 3-phosphate. D-Glyceraldehyde 3-phosphate <=> Glycerone phosphate (R01015, EC 5.3.1.1). Catalysed by triosephosphate isomerase (TIM): tpiA (TIA2EST36_04085).
Step 6: D-Glyceraldehyde 3-phosphate <=> 3-Phospho-D-glyceroyl phosphate. D-Glyceraldehyde 3-phosphate + Orthophosphate + NAD+ <=> 3-Phospho-D-glyceroyl phosphate + NADH + H+ (R01061, EC 1.2.1.12). Catalysed by glyceraldehyde 3-phosphate dehydrogenase (phosphorylating): TIA2EST36_04075.
Step 7: 3-Phospho-D-glyceroyl phosphate <=> 3-Phospho-D-glycerate. ATP + 3-Phospho-D-glycerate <=> ADP + 3-Phospho-D-glyceroyl phosphate (R01512, EC 2.7.2.3). Catalysed by phosphoglycerate kinase: TIA2EST36_04080.
Step 8: 3-Phospho-D-glycerate <=> 2-Phospho-D-glycerate. 2-Phospho-D-glycerate <=> 3-Phospho-D-glycerate (R01518, EC 5.4.2.11). Catalysed by 2,3-bisphosphoglycerate-dependent phosphoglycerate mutase: TIA2EST36_01810, TIA2EST36_04045.
Step 9: 2-Phospho-D-glycerate <=> Phosphoenolpyruvate. 2-Phospho-D-glycerate <=> Phosphoenolpyruvate + H2O (R00658, EC 4.2.1.11). Catalysed by enolase 1/2/3: eno (TIA2EST36_02705).
Step 10: Phosphoenolpyruvate => Pyruvate. ATP + Pyruvate <=> ADP + Phosphoenolpyruvate (R00200, EC 2.7.1.40). Catalysed by pyruvate kinase: TIA2EST36_03855.

## Pyruvate oxidation, pyruvate => acetyl-CoA (module M00307, complete in this genome)
Step 1: Pyruvate + Thiamin diphosphate => 2-(alpha-Hydroxyethyl)thiamine diphosphate. Pyruvate + Thiamin diphosphate <=> 2-(alpha-Hydroxyethyl)thiamine diphosphate + CO2 (R00014, EC 1.2.4.1). Catalysed by pyruvate dehydrogenase E1 component: aceE (TIA2EST36_04890).
Step 2: 2-(alpha-Hydroxyethyl)thiamine diphosphate + Enzyme N6-(lipoyl)lysine <=> [Dihydrolipoyllysine-residue acetyltransferase] S-acetyldihydrolipoyllysine + Thiamin diphosphate (R03270, EC 1.2.4.1). Catalysed by pyruvate dehydrogenase E1 component: aceE.
Step 3: [Dihydrolipoyllysine-residue acetyltransferase] S-acetyldihydrolipoyllysine <=> Acetyl-CoA + Enzyme N6-(dihydrolipoyl)lysine. Acetyl-CoA + Enzyme N6-(dihydrolipoyl)lysine <=> CoA + [Dihydrolipoyllysine-residue acetyltransferase] S-acetyldihydrolipoyllysine (R02569, EC 2.3.1.12). Catalysed by pyruvate dehydrogenase E2 component (dihydrolipoyllysine-residue acetyltransferase): TIA2EST36_03470.
  Alternative to steps 1-3: Pyruvate => Acetyl-CoA. Pyruvate + CoA + NAD+ <=> Acetyl-CoA + CO2 + NADH + H+ (R00209, EC 1.2.1.104). Catalysed by pyruvate dehydrogenase E1 component: aceE; dihydrolipoyl dehydrogenase: TIA2EST36_06080; pyruvate dehydrogenase E2 component (dihydrolipoyllysine-residue acetyltransferase): TIA2EST36_03470. Alternatively: 2 Reduced ferredoxin + Acetyl-CoA + CO2 + 2 H+ <=> 2 Oxidized ferredoxin + Pyruvate + CoA (R01196, EC 1.2.7.1, 1.2.7.11). Catalysed by 2-oxoglutarate/2-oxoacid ferredoxin oxidoreductase subunit alpha: TIA2EST36_09290; 2-oxoglutarate/2-oxoacid ferredoxin oxidoreductase subunit beta: TIA2EST36_09295; pyruvate-ferredoxin/flavodoxin oxidoreductase: TIA2EST36_00825. Alternatively: Pyruvate + CoA + Oxidized flavodoxin <=> Acetyl-CoA + CO2 + Reduced flavodoxin (R10866, EC 1.2.8.1). Catalysed by pyruvate-ferredoxin/flavodoxin oxidoreductase: TIA2EST36_00825.
Step 4: Enzyme N6-(dihydrolipoyl)lysine <=> Enzyme N6-(lipoyl)lysine. Enzyme N6-(dihydrolipoyl)lysine + NAD+ <=> Enzyme N6-(lipoyl)lysine + NADH + H+ (R07618, EC 1.8.1.4). Catalysed by dihydrolipoyl dehydrogenase: TIA2EST36_06080.

## Further reactions
  alpha-D-Glucose <=> beta-D-Glucose (R01602, EC 5.1.3.3). Catalysed by aldose 1-epimerase: TIA2EST36_05015.
  beta-D-Glucose => beta-D-Glucose 6-phosphate. ATP + beta-D-Glucose <=> ADP + beta-D-Glucose 6-phosphate (R01600, EC 2.7.1.2). Catalysed by glucokinase: TIA2EST36_03625.
  beta-D-Glucose => beta-D-Glucose 6-phosphate. Polyphosphate + beta-D-Glucose <=> Polyphosphate + beta-D-Glucose 6-phosphate (R02187, EC 2.7.1.63). Catalysed by polyphosphate glucokinase: TIA2EST36_10330.
  alpha-D-Glucose 6-phosphate <=> beta-D-Glucose 6-phosphate (R02739, EC 5.1.3.15, 5.3.1.9). Catalysed by glucose-6-phosphate 1-epimerase: TIA2EST36_10020; glucose-6-phosphate isomerase: pgi.
  alpha-D-Glucose 6-phosphate <=> beta-D-Fructose 6-phosphate (R02740, EC 5.3.1.9). Catalysed by glucose-6-phosphate isomerase: pgi.
  D-Fructose 6-phosphate <=> D-Fructose 1,6-bisphosphate. Diphosphate + D-Fructose 6-phosphate <=> Orthophosphate + D-Fructose 1,6-bisphosphate (R00764, EC 2.7.1.90). Catalysed by diphosphate-dependent phosphofructokinase: TIA2EST36_05390; ATP-dependent phosphofructokinase / diphosphate-dependent phosphofructokinase: TIA2EST36_00455.
  Pyruvate <=> Phosphoenolpyruvate. ATP + Pyruvate + Orthophosphate <=> AMP + Phosphoenolpyruvate + Diphosphate (R00206, EC 2.7.9.1). Catalysed by pyruvate, orthophosphate dikinase: TIA2EST36_10000.
  (S)-Lactate <=> Pyruvate. (S)-Lactate + NAD+ <=> Pyruvate + NADH + H+ (R00703, EC 1.1.1.27). Catalysed by L-lactate dehydrogenase: TIA2EST36_00070, TIA2EST36_04390, TIA2EST36_09545.
  Ethanol <=> Acetaldehyde. Ethanol + NADP+ <=> Acetaldehyde + NADPH + H+ (R00746, EC 1.1.1.2). Catalysed by alcohol dehydrogenase (NADP+): TIA2EST36_05300.
  Ethanol <=> Acetaldehyde. Ethanol + NAD+ <=> Acetaldehyde + NADH + H+ (R00754, EC 1.1.1.1). Catalysed by alcohol dehydrogenase, propanol-preferring: TIA2EST36_02675.
  D-Glucose 1-phosphate <=> alpha-D-Glucose 6-phosphate (R00959, EC 5.4.2.2). Catalysed by phosphoglucomutase: TIA2EST36_05460.
  D-Glucose => alpha-D-Glucose 6-phosphate. Protein N(pi)-phospho-L-histidine + D-Glucose <=> Protein histidine + alpha-D-Glucose 6-phosphate (R02738, EC 2.7.1.199). Catalysed by sugar PTS system EIIA component: TIA2EST36_01480, TIA2EST36_03400; glucose PTS system EIICB or EIICBA component: TIA2EST36_01485.
  Salicin => Salicin 6-phosphate. Protein N(pi)-phospho-L-histidine + Salicin <=> Protein histidine + Salicin 6-phosphate (R04394, EC 2.7.1.-). Catalysed by sugar PTS system EIIA component: TIA2EST36_01480, TIA2EST36_03400.
  Salicin 6-phosphate => beta-D-Glucose 6-phosphate. Salicin 6-phosphate + H2O <=> Salicyl alcohol + beta-D-Glucose 6-phosphate (R05134, EC 3.2.1.86). Catalysed by 6-phospho-beta-glucosidase: TIA2EST36_00300; 6-phospho-beta-glucosidase: TIA2EST36_05660.
  Arbutin => Arbutin 6-phosphate. Protein N(pi)-phospho-L-histidine + Arbutin <=> Protein histidine + Arbutin 6-phosphate (R05132, EC 2.7.1.-). Catalysed by sugar PTS system EIIA component: TIA2EST36_01480, TIA2EST36_03400.
  Arbutin 6-phosphate => beta-D-Glucose 6-phosphate. Arbutin 6-phosphate + H2O <=> Hydroquinone + beta-D-Glucose 6-phosphate (R05133, EC 3.2.1.86). Catalysed by 6-phospho-beta-glucosidase: TIA2EST36_00300; 6-phospho-beta-glucosidase: TIA2EST36_05660.

## Modules complete in this genome
  Glycolysis, core module involving three-carbon compounds (M00002)
  Glycolysis (Embden-Meyerhof pathway), glucose => pyruvate (M00001)
  Pyruvate oxidation, pyruvate => acetyl-CoA (M00307)
